Quinolate metabolism in Muntiacus muntjak

Class: Secondary metabolite metabolism. Proteins placed by automatic annotation (unreviewed entries).

Member: aminocarboxymuconate-semialdehyde decarboxylase (EC 4.1.1.45). Genes: FD754_009960 (A0A5N3WWC0)
  (2Z,4Z)-2-amino-3-carboxymuconate 6-semialdehyde + H(+) = 2-aminomuconate 6-semialdehyde + CO2 [RHEA:16557]
